Organism: Brachypodium distachyon
Source: MapMan bin assignment (PLAZA 5.0)

Genes assigned to this bin (4):
Bradi1g05815, Bradi1g39216, Bradi2g21096, Bradi5g23867

MapMan bin: Photosynthesis > photophosphorylation > photosystem I > PS-I complex > component PsaJ
Identifier: 1.1.4.2.10
Parent bin: Photosynthesis > photophosphorylation > photosystem I > PS-I complex
